CTP biosynthesis via de novo pathway in Gordonia amarae NBRC 15530

Class: Pyrimidine metabolism. Proteins placed by automatic annotation (unreviewed entries).

Sub-pathway: UDP from UMP (UMPK route)
Step 1 of 1: UMP kinase (EC 2.7.4.22). Genes: pyrH (GOAMR_42_00040, G7GQ12)
  UMP + ATP = UDP + ADP [RHEA:24400]

Sub-pathway: CTP from UDP
Step 2 of 2: CTP synthase (glutamine hydrolyzing) (EC 6.3.4.2). Genes: pyrG (GOAMR_14_00080, G7GKP0)
  UTP + L-glutamine + ATP + H2O = CTP + L-glutamate + ADP + phosphate + 2 H(+) [RHEA:26426]
  UTP + NH4(+) + ATP = CTP + ADP + phosphate + 2 H(+) [RHEA:16597]
  L-glutamine + H2O = L-glutamate + NH4(+) [RHEA:15889]
